Nucleotide excision repair - Streptococcus rubneri
KEGG pathway srun03420
Organism: Streptococcus rubneri (Prokaryotes > Bacteria > Bacilli > Streptococcus)
Genes are placed on KEGG's reference pathway by orthology. The organism may not use every step.
Only part of this genome's gene assignments is listed here.
Class: Genetic Information Processing > Replication and repair

[Genes]
  ligA (LPB404_06485): NAD-dependent DNA ligase LigA [K01972; EC 6.5.1.2]
  polA (LPB404_01540): DNA polymerase I [K02335; EC 2.7.7.7]
  pcrA (LPB404_04490): DNA helicase PcrA [K03657; EC 5.6.2.4]
  uvrA (LPB404_08705): excinuclease ABC subunit UvrA [K03701]
  uvrB (LPB404_06100): excinuclease ABC subunit B [K03702]
  uvrC (LPB404_05030): excinuclease ABC subunit UvrC [K03703]
  mfd (LPB404_00835): transcription-repair coupling factor [K03723; EC 5.6.2.4]
